AGORA2 Lactobacillus sanfranciscensis DSM 20451: Vitamin B2 metabolism
Organism: Lactobacillus sanfranciscensis DSM 20451
3 reactions and 3 genes.
Reactions are grouped by the subsystem they have in other AGORA2 strains.

reaction | equation | compartment | EC | gene rule | PMID
GTPDPK: GTP diphosphokinase | ATP + GTP => AMP + Guanosine 3-diphosphate 5-triphosphate + H+ | cytoplasm | 2.7.6.5 | FD36_RS02180 or FD36_RS00770 | -
RBFK: Riboflavin Kinase | ATP + Riboflavin => ADP + FMN + H+ | cytoplasm | 2.7.1.26 | FD36_RS02755 and FD36_RS02755 | -
FMNAT: FMN Adenylyltransferase | ATP + FMN + H+ => FAD + Diphosphate | cytoplasm | 2.7.7.2 | FD36_RS02755 and FD36_RS02755 | -